Path2Models BMID000000141258: Lipoic acid metabolism
Organism: Ustilago maydis (strain 521 / FGSC 9021)
4 reactions and 2 genes.
The model assigns no subsystems; reactions are grouped by the KEGG pathway of their KEGG reaction, so a group may be only a fragment of its pathway. Arrows are two-way because the pipeline did not curate directions.

reaction | equation | compartment | EC | gene rule | PMID
MNXR60507_i: octanoyl-[acp]:sulfur sulfurtransferase | 2 5'-deoxyadenosine + 2 L-methionine zwitterion + Lipoyl-[acp] <=> 2 S-adenosyl-L-methionine + 2 a sulfur acceptor + octanoyl-[acyl-carrier protein] | intracellular | 2.8.1.8 | UM04653_1 | -
MNXR60506_i: protein N6-(octanoyl)lysine:sulfur sulfurtransferase | 2 5'-deoxyadenosine + 2 L-methionine zwitterion + a [lipoyl-carrier protein] N6-lipoyl-L-lysine <=> 2 S-adenosyl-L-methionine + Protein N6-(octanoyl)lysine + 2 a sulfur acceptor | intracellular | 2.8.1.8 | UM04653_1 | -
MNXR60509_i: R07771 | AMP + a [lipoyl-carrier protein] N6-lipoyl-L-lysine <=> lipoyl-AMP(1-) + apoprotein | intracellular | 2.7.7.63 | UM03661_1 | -
MNXR8719_i: ATP:lipoate adenylyltransferase | H(+) + lipoate + ATP <=> diphosphate(3-) + lipoyl-AMP(1-) | intracellular | 2.7.7.63 | UM03661_1 | -